Pathway: Biotin metabolism - Pectobacterium cacticida
KEGG pathway pcac00780
Organism: Pectobacterium cacticida (Prokaryotes > Bacteria > Enterobacteria > Pectobacterium)
The steps and any description are KEGG's general ones. This genome's genes are matched to them by orthology.
Class: Metabolism > Metabolism of cofactors and vitamins

[Pimeloyl-ACP biosynthesis, BioC-BioH pathway, malonyl-ACP => pimeloyl-ACP (module M00572, complete in this genome)]
1. Malonyl-[acyl-carrier protein] => Malonyl-[acp] methyl ester. S-Adenosyl-L-methionine + Malonyl-[acyl-carrier protein] <=> S-Adenosyl-L-homocysteine + Malonyl-[acp] methyl ester (R09543, EC 2.1.1.197). Catalysed by malonyl-CoA O-methyltransferase: bioC (OI450_06645).
2. Malonyl-[acp] methyl ester => 3-Ketoglutaryl-[acp] methyl ester. Malonyl-[acp] methyl ester + Malonyl-[acyl-carrier protein] <=> 3-Ketoglutaryl-[acp] methyl ester + CO2 + Acyl-carrier protein (R10115, EC 2.3.1.179, 2.3.1.41). Catalysed by 3-oxoacyl-[acyl-carrier-protein] synthase I: fabB (OI450_12005); 3-oxoacyl-[acyl-carrier-protein] synthase II: fabF (OI450_08080).
3. 3-Ketoglutaryl-[acp] methyl ester => 3-Hydroxyglutaryl-[acp] methyl ester. 3-Ketoglutaryl-[acp] methyl ester + NADPH + H+ <=> 3-Hydroxyglutaryl-[acp] methyl ester + NADP+ (R10116, EC 1.1.1.100). Catalysed by 3-oxoacyl-[acyl-carrier protein] reductase: OI450_17915, OI450_00205, fabG (OI450_08070), OI450_10815, OI450_10820, OI450_14125.
4. 3-Hydroxyglutaryl-[acp] methyl ester => Enoylglutaryl-[acp] methyl ester. 3-Hydroxyglutaryl-[acp] methyl ester <=> Enoylglutaryl-[acp] methyl ester + H2O (R10117, EC 4.2.1.59). Catalysed by 3-hydroxyacyl-[acyl-carrier-protein] dehydratase: fabZ (OI450_04170).
5. Enoylglutaryl-[acp] methyl ester => Glutaryl-[acp] methyl ester. Enoylglutaryl-[acp] methyl ester + NADPH + H+ <=> Glutaryl-[acp] methyl ester + NADP+ (R10118, EC 1.3.1.10). Catalysed by enoyl-[acyl-carrier protein] reductase I: fabI (OI450_08675).
6. Glutaryl-[acp] methyl ester => 3-Ketopimeloyl-[acp] methyl ester. Glutaryl-[acp] methyl ester + Malonyl-[acyl-carrier protein] <=> 3-Ketopimeloyl-[acp] methyl ester + CO2 + Acyl-carrier protein (R10119, EC 2.3.1.179, 2.3.1.41). Catalysed by 3-oxoacyl-[acyl-carrier-protein] synthase I: fabB; 3-oxoacyl-[acyl-carrier-protein] synthase II: fabF.
7. 3-Ketopimeloyl-[acp] methyl ester => 3-Hydroxypimeloyl-[acp] methyl ester. 3-Ketopimeloyl-[acp] methyl ester + NADPH + H+ <=> 3-Hydroxypimeloyl-[acp] methyl ester + NADP+ (R10120, EC 1.1.1.100). Catalysed by 3-oxoacyl-[acyl-carrier protein] reductase: OI450_17915, OI450_00205, fabG, OI450_10815, OI450_10820, OI450_14125.
8. 3-Hydroxypimeloyl-[acp] methyl ester => Enoylpimeloyl-[acp] methyl ester. 3-Hydroxypimeloyl-[acp] methyl ester <=> Enoylpimeloyl-[acp] methyl ester + H2O (R10121, EC 4.2.1.59). Catalysed by 3-hydroxyacyl-[acyl-carrier-protein] dehydratase: fabZ.
9. Enoylpimeloyl-[acp] methyl ester => Pimeloyl-[acyl-carrier protein] methyl ester. Enoylpimeloyl-[acp] methyl ester + NADPH + H+ <=> Pimeloyl-[acyl-carrier protein] methyl ester + NADP+ (R10122, EC 1.3.1.10). Catalysed by enoyl-[acyl-carrier protein] reductase I: fabI.
10. Pimeloyl-[acyl-carrier protein] methyl ester => Pimeloyl-[acyl-carrier protein]. Pimeloyl-[acyl-carrier protein] methyl ester + H2O <=> Pimeloyl-[acyl-carrier protein] + Methanol (R09725, EC 3.1.1.85). Catalysed by pimeloyl-[acyl-carrier protein] methyl ester esterase: bioH (OI450_17510).

[Biotin biosynthesis, pimeloyl-ACP/CoA => biotin (module M00123, complete in this genome)]
1. Pimeloyl-[acyl-carrier protein] => 8-Amino-7-oxononanoate. Pimeloyl-[acyl-carrier protein] + L-Alanine <=> 8-Amino-7-oxononanoate + Acyl-carrier protein + CO2 (R10124, EC 2.3.1.47). Catalysed by 8-amino-7-oxononanoate synthase: bioF (OI450_06640).
2. New starting compound: Pimeloyl-CoA => 8-Amino-7-oxononanoate. Pimeloyl-CoA + L-Alanine <=> 8-Amino-7-oxononanoate + CoA + CO2 (R03210, EC 2.3.1.47). Catalysed by 8-amino-7-oxononanoate synthase: bioF.
3. 8-Amino-7-oxononanoate => 7,8-Diaminononanoate. S-Adenosyl-L-methionine + 8-Amino-7-oxononanoate <=> S-Adenosyl-4-methylthio-2-oxobutanoate + 7,8-Diaminononanoate (R03231, EC 2.6.1.62). Catalysed by adenosylmethionine---8-amino-7-oxononanoate aminotransferase: bioA (OI450_06630).
4. 7,8-Diaminononanoate => Dethiobiotin. ATP + 7,8-Diaminononanoate + CO2 <=> ADP + Orthophosphate + Dethiobiotin (R03182, EC 6.3.3.3). Catalysed by dethiobiotin synthetase: bioD (OI450_06650), bioD (OI450_09480).
5. Dethiobiotin => Biotin. Dethiobiotin + Sulfur donor + 2 S-Adenosyl-L-methionine + 2 e- + 2 H+ <=> Biotin + 2 L-Methionine + 2 5'-Deoxyadenosine (R01078, EC 2.8.1.6). Catalysed by biotin synthase: bioB (OI450_06635).

[Further reactions]
8-Amino-7-(carboxyamino)nonanoate => Dethiobiotin. 8-Amino-7-(carboxyamino)nonanoate + ATP <=> Dethiobiotin + ADP + Orthophosphate (R12934, EC 6.3.3.3). Catalysed by dethiobiotin synthetase: bioD.
Biotin => Biotinyl-5'-AMP. ATP + Biotin <=> Diphosphate + Biotinyl-5'-AMP (R01074, EC 6.3.4.15). Catalysed by BirA family transcriptional regulator, biotin operon repressor / biotin---[acetyl-CoA-carboxylase] ligase: birA (OI450_16805).
Biotinyl-5'-AMP => Holo-[carboxylase]. Biotinyl-5'-AMP + Apo-[carboxylase] <=> AMP + Holo-[carboxylase] (R05145, EC 6.3.4.15). Catalysed by BirA family transcriptional regulator, biotin operon repressor / biotin---[acetyl-CoA-carboxylase] ligase: birA.
Biotin sulfoxide => Biotin. Biotin sulfoxide + NADPH + H+ <=> Biotin + NADP+ + H2O (R10127, EC 1.-.-.-). Catalysed by biotin/methionine sulfoxide reductase: OI450_04025.

[Modules complete in this genome]
Biotin biosynthesis, pimeloyl-ACP/CoA => biotin (M00123)
Pimeloyl-ACP biosynthesis, BioC-BioH pathway, malonyl-ACP => pimeloyl-ACP (M00572)
